EMBL GEMs Balneola vulgaris DSM 17893: Cell Envelope Biosynthesis
Organism: Balneola vulgaris DSM 17893
102 reactions and 29 genes.
The model file names no subsystems; reactions are grouped by the subsystem or pathway that their identifiers have in BiGG, VMH, KEGG or MetaCyc, so a group may be only a fragment of its pathway.

- Acetoacetyl-ACP + H+ + NADPH <-> (3R)-3-Hydroxyacyl-[acyl-carrier protein] + NADP+ in the cytosol. 3-oxoacyl-[acyl-carrier-protein] reductase (n-C4:0) (EC 1.1.1.100), encoded by WP_018126289.1 or WP_018126429.1.
- (3R)-3-Hydroxyacyl-[acyl-carrier protein] -> But-2-enoyl-[acyl-carrier protein] + H2O in the cytosol. 3-hydroxyacyl-[acyl-carrier-protein] dehydratase (n-C4:0) (EC 4.2.1.58), encoded by WP_018127867.1.
- But-2-enoyl-[acyl-carrier protein] + H+ + NADH -> Butyryl-ACP (n-C4:0ACP) + NAD+ in the cytosol. Enoyl-[acyl-carrier-protein] reductase (NADH) (n-C4:0) (EC 2.3.1.-), encoded by WP_018128049.1.
- Butyryl-ACP (n-C4:0ACP) + H+ + Malonyl-[acyl-carrier protein] -> 3-Oxohexanoyl-[acyl-carrier protein] + Acyl carrier protein + CO2 in the cytosol. 3-oxoacyl-[acyl-carrier-protein] synthase (n-C6:0) (EC 2.3.1.86), encoded by WP_018126287.1 or WP_018126291.1.
- 3-Oxohexanoyl-[acyl-carrier protein] + H+ + NADPH <-> (R)-3-Hydroxyhexanoyl-[acyl-carrier protein] + NADP+ in the cytosol. 3-oxoacyl-[acyl-carrier-protein] reductase (n-C6:0) (EC 2.3.1.86), encoded by WP_018126289.1 or WP_018126429.1.
- (R)-3-Hydroxyhexanoyl-[acyl-carrier protein] -> H2O + Trans-Hex-2-enoyl-[acyl-carrier protein] in the cytosol. 3-hydroxyacyl-[acyl-carrier-protein] dehydratase (n-C6:0) (EC 4.2.1.59), encoded by WP_018127867.1.
- H+ + NADH + Trans-Hex-2-enoyl-[acyl-carrier protein] -> Hexanoyl-ACP (n-C6:0ACP) + NAD+ in the cytosol. Enoyl-[acyl-carrier-protein] reductase (NADH) (n-C6:0) (EC 2.3.1.-), encoded by WP_018128049.1.
- H+ + Hexanoyl-ACP (n-C6:0ACP) + Malonyl-[acyl-carrier protein] -> 3-Oxooctanoyl-[acyl-carrier protein] + Acyl carrier protein + CO2 in the cytosol. 3-oxoacyl-[acyl-carrier-protein] synthase (n-C8:0) (EC 2.3.1.86), encoded by WP_018126287.1 or WP_018126291.1.
- 3-Oxooctanoyl-[acyl-carrier protein] + H+ + NADPH <-> (R)-3-Hydroxyoctanoyl-[acyl-carrier protein] + NADP+ in the cytosol. 3-oxoacyl-[acyl-carrier-protein] reductase (n-C8:0) (EC 2.3.1.86), encoded by WP_018126289.1 or WP_018126429.1.
- (R)-3-Hydroxyoctanoyl-[acyl-carrier protein] -> H2O + Trans-Oct-2-enoyl-[acyl-carrier protein] in the cytosol. 3-hydroxyacyl-[acyl-carrier-protein] dehydratase (n-C8:0) (EC 4.2.1.59), encoded by WP_018127867.1.
- H+ + NADH + Trans-Oct-2-enoyl-[acyl-carrier protein] -> NAD+ + Octanoyl-ACP (n-C8:0ACP) in the cytosol. Enoyl-[acyl-carrier-protein] reductase (NADH) (n-C8:0) (EC 2.3.1.-), encoded by WP_018128049.1.
- H+ + Malonyl-[acyl-carrier protein] + Octanoyl-ACP (n-C8:0ACP) -> 3-Oxodecanoyl-[acyl-carrier protein] + Acyl carrier protein + CO2 in the cytosol. 3-oxoacyl-[acyl-carrier-protein] synthase (n-C10:0) (EC 2.3.1.86), encoded by WP_018126287.1 or WP_018126291.1.
- 3-Oxodecanoyl-[acyl-carrier protein] + H+ + NADPH <-> (R)-3-Hydroxydecanoyl-[acyl-carrier protein] + NADP+ in the cytosol. 3-oxoacyl-[acyl-carrier-protein] reductase (n-C10:0) (EC 2.3.1.86), encoded by WP_018126289.1 or WP_018126429.1.
- (R)-3-Hydroxydecanoyl-[acyl-carrier protein] -> H2O + Trans-Dec-2-enoyl-[acyl-carrier protein] in the cytosol. 3-hydroxyacyl-[acyl-carrier-protein] dehydratase (n-C10:0) (EC 4.2.1.59), encoded by WP_018127867.1.
- H+ + NADH + Trans-Dec-2-enoyl-[acyl-carrier protein] -> Decanoyl-ACP (n-C10:0ACP) + NAD+ in the cytosol. Enoyl-[acyl-carrier-protein] reductase (NADH) (n-C10:0) (EC 2.3.1.-), encoded by WP_018128049.1.
- Decanoyl-ACP (n-C10:0ACP) + H+ + Malonyl-[acyl-carrier protein] -> 3-Oxododecanoyl-[acyl-carrier protein] + Acyl carrier protein + CO2 in the cytosol. 3-oxoacyl-[acyl-carrier-protein] synthase (n-C12:0) (EC 2.3.1.86), encoded by WP_018126287.1 or WP_018126291.1.
- 3-Oxododecanoyl-[acyl-carrier protein] + H+ + NADPH <-> (R)-3-Hydroxydodecanoyl-[acyl-carrier protein] + NADP+ in the cytosol. 3-oxoacyl-[acyl-carrier-protein] reductase (n-C12:0) (EC 2.3.1.86), encoded by WP_018126289.1 or WP_018126429.1.
- (R)-3-Hydroxydodecanoyl-[acyl-carrier protein] -> H2O + Trans-Dodec-2-enoyl-[acyl-carrier protein] in the cytosol. 3-hydroxyacyl-[acyl-carrier-protein] dehydratase (n-C12:0) (EC 4.2.1.59), encoded by WP_018127867.1.
- H+ + NADH + Trans-Dodec-2-enoyl-[acyl-carrier protein] -> Dodecanoyl-ACP (n-C12:0ACP) + NAD+ in the cytosol. Enoyl-[acyl-carrier-protein] reductase (NADH) (n-C12:0) (EC 2.3.1.-), encoded by WP_018128049.1.
- Dodecanoyl-ACP (n-C12:0ACP) + H+ + Malonyl-[acyl-carrier protein] -> 3-Oxotetradecanoyl-[acyl-carrier protein] + Acyl carrier protein + CO2 in the cytosol. 3-oxoacyl-[acyl-carrier-protein] synthase (n-C14:0) (EC 2.3.1.86), encoded by WP_018126287.1 or WP_018126291.1.
- 3-Oxotetradecanoyl-[acyl-carrier protein] + H+ + NADPH <-> (R)-3-Hydroxytetradecanoyl-[acyl-carrier protein] + NADP+ in the cytosol. 3-oxoacyl-[acyl-carrier-protein] reductase (n-C14:0) (EC 2.3.1.86), encoded by WP_018126289.1 or WP_018126429.1.
- (R)-3-Hydroxytetradecanoyl-[acyl-carrier protein] -> H2O + Trans-Tetradec-2-enoyl-[acyl-carrier protein] in the cytosol. 3-hydroxyacyl-[acyl-carrier-protein] dehydratase (n-C14:0) (EC 4.2.1.59), encoded by WP_018127867.1.
- H+ + NADH + Trans-Tetradec-2-enoyl-[acyl-carrier protein] -> Myristoyl-ACP (n-C14:0ACP) + NAD+ in the cytosol. Enoyl-[acyl-carrier-protein] reductase (NADH) (n-C14:0) (EC 2.3.1.-), encoded by WP_018128049.1.
- H+ + Malonyl-[acyl-carrier protein] + Myristoyl-ACP (n-C14:0ACP) -> 3-Oxohexadecanoyl-[acyl-carrier protein] + Acyl carrier protein + CO2 in the cytosol. 3-oxoacyl-[acyl-carrier-protein] synthase (n-C16:0) (EC 2.3.1.86), encoded by WP_018126287.1 or WP_018126291.1.
- 3-Oxohexadecanoyl-[acyl-carrier protein] + H+ + NADPH <-> R-3-hydroxypalmitoyl-[acyl-carrier protein] + NADP+ in the cytosol. 3-oxoacyl-[acyl-carrier-protein] reductase (n-C16:0) (EC 2.3.1.86), encoded by WP_018126289.1 or WP_018126429.1.
- R-3-hydroxypalmitoyl-[acyl-carrier protein] -> H2O + Trans-Hexadec-2-enoyl-[acyl-carrier protein] in the cytosol. 3-hydroxyacyl-[acyl-carrier-protein] dehydratase (n-C16:0) (EC 4.2.1.59), encoded by WP_018127867.1.
- H+ + NADH + Trans-Hexadec-2-enoyl-[acyl-carrier protein] -> NAD+ + Palmitoyl-ACP (n-C16:0ACP) in the cytosol. Enoyl-[acyl-carrier-protein] reductase (NADH) (n-C16:0) (EC 1.3.1.9), encoded by WP_018128049.1.
- H+ + Malonyl-[acyl-carrier protein] + Palmitoyl-ACP (n-C16:0ACP) -> 3-Oxooctadecanoyl-[acyl-carrier protein] + Acyl carrier protein + CO2 in the cytosol. 3-oxoacyl-[acyl-carrier-protein] synthase (n-C18:0) (EC 2.3.1.41), encoded by WP_018126287.1 or WP_018126291.1.
- 3-Oxooctadecanoyl-[acyl-carrier protein] + H+ + NADPH <-> (R)-3-Hydroxyoctadecanoyl-[acyl-carrier protein] + NADP+ in the cytosol. 3-oxoacyl-[acyl-carrier-protein] reductase (n-C18:0) (EC 1.1.1.100), encoded by WP_018126289.1 or WP_018126429.1.
- (R)-3-Hydroxyoctadecanoyl-[acyl-carrier protein] -> H2O + Trans-octadec-2-enoyl-[acyl-carrier protein] in the cytosol. 3-hydroxyacyl-[acyl-carrier-protein] dehydratase (n-C18:0) (EC 4.2.1.61), encoded by WP_018127867.1.
- H+ + NADH + Trans-octadec-2-enoyl-[acyl-carrier protein] -> NAD+ + Octadecanoyl-ACP (n-C18:0ACP) in the cytosol. Enoyl-[acyl-carrier-protein] reductase (NADH) (n-C18:0) (EC 1.3.1.9), encoded by WP_018128049.1.
- H+ + NADPH + Trans-octadec-2-enoyl-[acyl-carrier protein] -> NADP+ + Octadecanoyl-ACP (n-C18:0ACP) in the cytosol. Enoyl-[acyl-carrier-protein] reductase (NADPH) (n-C18:0) (EC 1.3.1.10), encoded by WP_018128049.1.
- Acyl carrier protein + ATP + Tetradecenoate (n-C14:1) -> AMP + Diphosphate + Cis-tetradec-7-enoyl-[acyl-carrier protein] (n-C14:1) in the cytosol. Acyl-[acyl-carrier-protein] synthetase  (n-C14:1) (EC 6.2.1.20), no gene assigned.
- H+ + Malonyl-[acyl-carrier protein] + Cis-tetradec-7-enoyl-[acyl-carrier protein] (n-C14:1) -> 3-oxo-cis-palm-9-eoyl-[acyl-carrier protein] + Acyl carrier protein + CO2 in the cytosol. 3-oxoacyl-[acyl-carrier-protein] synthase (n-C16:1) (EC 2.3.1.41), encoded by WP_018126287.1 or WP_018126291.1.
- 3-oxo-cis-palm-9-eoyl-[acyl-carrier protein] + H+ + NADPH -> (R)-3-hydroxy-cis-palm-9-eoyl-[acyl-carrier protein] + NADP+ in the cytosol. 3-oxoacyl-[acyl-carrier-protein] reductase (n-C16:1) (EC 1.1.1.100), encoded by WP_018126289.1 or WP_018126429.1.
- (R)-3-hydroxy-cis-palm-9-eoyl-[acyl-carrier protein] -> H2O + Trans-3-cis-9-palmitoleoyl-[acyl-carrier protein] in the cytosol. 3-hydroxyacyl-[acyl-carrier-protein] dehydratase (n-C16:1) (EC 4.2.1.61), encoded by WP_018127867.1.
- H+ + NADH + Trans-3-cis-9-palmitoleoyl-[acyl-carrier protein] -> Cis-hexadec-9-enoyl-[acyl-carrier protein] (n-C16:1) + NAD+ in the cytosol. Enoyl-[acyl-carrier-protein] reductase (NADH) (n-C16:1) (EC 1.3.1.9), encoded by WP_018128049.1.
- H+ + Cis-hexadec-9-enoyl-[acyl-carrier protein] (n-C16:1) + Malonyl-[acyl-carrier protein] -> 3-oxo-cis-vacc-11-enoyl-[acyl-carrier protein] + Acyl carrier protein + CO2 in the cytosol. 3-oxoacyl-[acyl-carrier-protein] synthase (n-C18:1) (EC 2.3.1.179), encoded by WP_018126287.1 or WP_018126291.1.
- 3-oxo-cis-vacc-11-enoyl-[acyl-carrier protein] + H+ + NADPH -> (R)-3-hydroxy-cis-vacc-11-enoyl-[acyl-carrier protein] + NADP+ in the cytosol. 3-oxoacyl-[acyl-carrier-protein] reductase (n-C18:1) (EC 1.1.1.100), encoded by WP_018126289.1 or WP_018126429.1.
- (R)-3-hydroxy-cis-vacc-11-enoyl-[acyl-carrier protein] -> H2O + Trans-3-cis-11-vacceoyl-[acyl-carrier protein] in the cytosol. 3-hydroxyacyl-[acyl-carrier-protein] dehydratase (n-C18:1) (EC 4.2.1.61), encoded by WP_018127867.1.
- H+ + NADH + Trans-3-cis-11-vacceoyl-[acyl-carrier protein] -> NAD+ + Cis-octadec-11-enoyl-[acyl-carrier protein] (n-C18:1) in the cytosol. Enoyl-[acyl-carrier-protein] reductase (NADH) (n-C18:1) (EC 1.3.1.9), encoded by WP_018128049.1.
- H+ + NADPH + Trans-3-cis-11-vacceoyl-[acyl-carrier protein] -> NADP+ + Cis-octadec-11-enoyl-[acyl-carrier protein] (n-C18:1) in the cytosol. Enoyl-[acyl-carrier-protein] reductase (NADPH) (n-C18:1) (EC 1.3.1.10), encoded by WP_018128049.1.
- H+ + NADPH + Trans-3-cis-9-palmitoleoyl-[acyl-carrier protein] -> Cis-hexadec-9-enoyl-[acyl-carrier protein] (n-C16:1) + NADP+ in the cytosol. Enoyl-[acyl-carrier-protein] reductase (NADPH) (n-C16:1) (EC 1.3.1.10), encoded by WP_018128049.1.
- H+ + NADPH + Trans-Hexadec-2-enoyl-[acyl-carrier protein] -> NADP+ + Palmitoyl-ACP (n-C16:0ACP) in the cytosol. Enoyl-[acyl-carrier-protein] reductase (NADPH) (n-C16:0) (EC 1.3.1.10), encoded by WP_018128049.1.
- H+ + NADPH + Trans-Tetradec-2-enoyl-[acyl-carrier protein] -> Myristoyl-ACP (n-C14:0ACP) + NADP+ in the cytosol. Enoyl-[acyl-carrier-protein] reductase (NADPH) (n-C14:0) (EC 2.3.1.86), encoded by WP_018128049.1.
- H+ + NADPH + Trans-Dodec-2-enoyl-[acyl-carrier protein] -> Dodecanoyl-ACP (n-C12:0ACP) + NADP+ in the cytosol. Enoyl-[acyl-carrier-protein] reductase (NADPH) (n-C12:0) (EC 2.3.1.86), encoded by WP_018128049.1.
- H+ + NADPH + Trans-Dec-2-enoyl-[acyl-carrier protein] -> Decanoyl-ACP (n-C10:0ACP) + NADP+ in the cytosol. Enoyl-[acyl-carrier-protein] reductase (NADPH) (n-C10:0) (EC 2.3.1.86), encoded by WP_018128049.1.
- Trans-Dec-2-enoyl-[acyl-carrier protein] <-> Cis-dec-3-enoyl-[acyl-carrier protein] (n-C10:1) in the cytosol. Trans-2-decenoyl-ACP isomerase, encoded by WP_018127867.1.
- Cis-dec-3-enoyl-[acyl-carrier protein] (n-C10:1) + H+ + Malonyl-[acyl-carrier protein] -> 3-oxo-cis-dodec-5-enoyl-[acyl-carrier protein] + Acyl carrier protein + CO2 in the cytosol. 3-oxoacyl-[acyl-carrier-protein] synthase (n-C12:1) (EC 2.3.1.41), encoded by WP_018126287.1 or WP_018126291.1.
- 3-oxo-cis-dodec-5-enoyl-[acyl-carrier protein] + H+ + NADPH -> (R)-3-hydroxy-cis-dodec-5-enoyl-[acyl-carrier protein] + NADP+ in the cytosol. 3-oxoacyl-[acyl-carrier-protein] reductase (n-C12:1) (EC 1.1.1.100), encoded by WP_018126289.1 or WP_018126429.1.
- (R)-3-hydroxy-cis-dodec-5-enoyl-[acyl-carrier protein] -> H2O + Trans-3-cis-5-dodecenoyl-[acyl-carrier protein] in the cytosol. 3-hydroxyacyl-[acyl-carrier-protein] dehydratase (n-C12:1) (EC 4.2.1.61), encoded by WP_018127867.1.
- H+ + NADH + Trans-3-cis-5-dodecenoyl-[acyl-carrier protein] -> Cis-dodec-5-enoyl-[acyl-carrier protein] (n-C12:1) + NAD+ in the cytosol. Enoyl-[acyl-carrier-protein] reductase (NADH) (n-C12:1) (EC 1.3.1.9), encoded by WP_018128049.1.
- Cis-dodec-5-enoyl-[acyl-carrier protein] (n-C12:1) + H+ + Malonyl-[acyl-carrier protein] -> 3-oxo-cis-myristol-7-eoyl-[acyl-carrier protein] + Acyl carrier protein + CO2 in the cytosol. 3-oxoacyl-[acyl-carrier-protein] synthase (n-C14:1) (EC 2.3.1.41), encoded by WP_018126287.1 or WP_018126291.1.
- 3-oxo-cis-myristol-7-eoyl-[acyl-carrier protein] + H+ + NADPH -> (R)-3-hydroxy-cis-myristol-7-eoyl-[acyl-carrier protein] + NADP+ in the cytosol. 3-oxoacyl-[acyl-carrier-protein] reductase (n-C14:1) (EC 1.1.1.100), encoded by WP_018126289.1 or WP_018126429.1.
- (R)-3-hydroxy-cis-myristol-7-eoyl-[acyl-carrier protein] -> H2O + Trans-3-cis-7-myristoleoyl-[acyl-carrier protein] in the cytosol. 3-hydroxyacyl-[acyl-carrier-protein] dehydratase (n-C14:1) (EC 4.2.1.61), encoded by WP_018127867.1.
- H+ + NADH + Trans-3-cis-7-myristoleoyl-[acyl-carrier protein] -> NAD+ + Cis-tetradec-7-enoyl-[acyl-carrier protein] (n-C14:1) in the cytosol. Enoyl-[acyl-carrier-protein] reductase (NADH) (n-C14:1) (EC 1.3.1.9), encoded by WP_018128049.1.
- H+ + NADPH + Trans-3-cis-7-myristoleoyl-[acyl-carrier protein] -> NADP+ + Cis-tetradec-7-enoyl-[acyl-carrier protein] (n-C14:1) in the cytosol. Enoyl-[acyl-carrier-protein] reductase (NADPH) (n-C14:1) (EC 1.3.1.10), encoded by WP_018128049.1.
- H+ + NADPH + Trans-3-cis-5-dodecenoyl-[acyl-carrier protein] -> Cis-dodec-5-enoyl-[acyl-carrier protein] (n-C12:1) + NADP+ in the cytosol. Enoyl-[acyl-carrier-protein] reductase (NADPH) (n-C12:1) (EC 1.3.1.10), encoded by WP_018128049.1.
- H+ + NADPH + Trans-Oct-2-enoyl-[acyl-carrier protein] -> NADP+ + Octanoyl-ACP (n-C8:0ACP) in the cytosol. Enoyl-[acyl-carrier-protein] reductase (NADPH) (n-C8:0) (EC 2.3.1.86), encoded by WP_018128049.1.
- H+ + NADPH + Trans-Hex-2-enoyl-[acyl-carrier protein] -> Hexanoyl-ACP (n-C6:0ACP) + NADP+ in the cytosol. Enoyl-[acyl-carrier-protein] reductase (NADPH) (n-C6:0) (EC 2.3.1.86), encoded by WP_018128049.1.
- But-2-enoyl-[acyl-carrier protein] + H+ + NADPH -> Butyryl-ACP (n-C4:0ACP) + NADP+ in the cytosol. Enoyl-[acyl-carrier-protein] reductase (NADPH) (n-C4:0) (EC 2.3.1.86), encoded by WP_018128049.1.
- 2 D-Alanine + ATP <-> ADP + D-Alanyl-D-alanine + H+ + Phosphate in the cytosol. D-alanine-D-alanine ligase (reversible) (EC 6.3.2.4), encoded by WP_018128303.1.
- D-Alanyl-D-alanine + ATP + UDP-N-acetylmuramoyl-L-alanyl-D-gamma-glutamyl-meso-2,6-diaminopimelate -> ADP + H+ + Phosphate + UDP-N-acetylmuramoyl-L-alanyl-D-glutamyl-meso-2,6-diaminopimeloyl-D-alanyl-D-alanine in the cytosol. UDP-N-acetylmuramoyl-L-alanyl-D-glutamyl-meso-2,6-diaminopimeloyl-D-alanyl-D-alanine synthetase (EC 6.3.2.10), encoded by WP_018127503.1.
- Undecaprenyl phosphate + UDP-N-acetylmuramoyl-L-alanyl-D-glutamyl-meso-2,6-diaminopimeloyl-D-alanyl-D-alanine -> Undecaprenyl-diphospho-N-acetylmuramoyl-L-alanyl-D-glutamyl-meso-2,6-diaminopimeloyl-D-alanyl-D-alanine + UMP in the cytosol. Phospho-N-acetylmuramoyl-pentapeptide-transferase (meso-2,6-diaminopimelate) (EC 2.7.8.13), encoded by WP_018127243.1.
- UDP-N-acetyl-D-glucosamine + Undecaprenyl-diphospho-N-acetylmuramoyl-L-alanyl-D-glutamyl-meso-2,6-diaminopimeloyl-D-alanyl-D-alanine -> H+ + Undecaprenyl-diphospho-N-acetylmuramoyl-(N-acetylglucosamine)-L-ala-D-glu-meso-2,6-diaminopimeloyl-D-ala-D-ala + UDP in the cytosol. UDP-N-acetylglucosamine-N-acetylmuramyl-(pentapeptide)pyrophosphoryl-undecaprenol N-acetylglucosamine transferase (EC 2.4.1.227), encoded by WP_018127246.1.
- Ethanolamine -> Acetaldehyde + Ammonium in the cytosol. Ethanolamine ammonia-lyase (EC 4.3.1.7), no gene assigned.
- H2O + Tetradecanoyl-CoA (n-C14:0CoA) -> CoA + H+ + Tetradecanoate (n-C14:0) in the cytosol. Fatty-acid-CoA thioesterase (tetradecanoate) (EC 3.1.2.2), no gene assigned.
- H2O + Octadecenoyl-CoA (n-C18:1CoA) -> CoA + H+ + Octadecenoate (n-C18:1) in the cytosol. Fatty-acid-CoA thioesterase (octadecenoate), no gene assigned.
- ATP [cytosol] + CoA [cytosol] + Dodecanoate (n-C12:0) [periplasm] + H+ [periplasm] -> AMP [cytosol] + Dodecanoyl-CoA (n-C12:0CoA) [cytosol] + H+ [cytosol] + Diphosphate [cytosol]. Fatty-acid-CoA ligase (dodecanoate transport via vectoral Co-A coupling), no gene assigned.
- ATP [cytosol] + CoA [cytosol] + H+ [periplasm] + Tetradecenoate (n-C14:1) [periplasm] -> AMP [cytosol] + H+ [cytosol] + Diphosphate [cytosol] + Tetradecenoyl-CoA (n-C14:1CoA) [cytosol]. Fatty-acid-CoA ligase (tetradecenoate transport via vectoral Co-A coupling), no gene assigned.
- H2O + Tetradecenoyl-CoA (n-C14:1CoA) -> CoA + H+ + Tetradecenoate (n-C14:1) in the cytosol. Fatty-acid-CoA thioesterase (tetradecenoate), no gene assigned.
- ATP [cytosol] + CoA [cytosol] + H+ [periplasm] + Hexadecenoate (n-C16:1) [periplasm] -> AMP [cytosol] + H+ [cytosol] + Hexadecenoyl-CoA (n-C16:1CoA) [cytosol] + Diphosphate [cytosol]. Fatty-acid-CoA ligase (hexadecenoate transport via vectoral Co-A coupling), no gene assigned.
- ATP [cytosol] + CoA [cytosol] + H+ [periplasm] + Octadecanoate (n-C18:0) [periplasm] -> AMP [cytosol] + H+ [cytosol] + Diphosphate [cytosol] + Stearoyl-CoA (n-C18:0CoA) [cytosol]. Fatty-acid-CoA ligase (octadecanoate transport via vectoral Co-A coupling), no gene assigned.
- Acetyl-CoA + D-Glucosamine 1-phosphate -> N-Acetyl-D-glucosamine 1-phosphate + CoA + H+ in the cytosol. Glucosamine-1-phosphate N-acetyltransferase (EC 2.3.1.157), encoded by WP_018127504.1.
- N-Acetyl-D-glucosamine 1-phosphate + H+ + UTP -> Diphosphate + UDP-N-acetyl-D-glucosamine in the cytosol. UDP-N-acetylglucosamine diphosphorylase (EC 2.7.7.23), encoded by WP_018127504.1.
- Phosphoenolpyruvate + UDP-N-acetyl-D-glucosamine -> Phosphate + UDP-N-acetyl-3-O-(1-carboxyvinyl)-D-glucosamine in the cytosol. UDP-N-acetylglucosamine 1-carboxyvinyltransferase (EC 2.5.1.7), encoded by WP_018127630.1.
- H+ + NADPH + UDP-N-acetyl-3-O-(1-carboxyvinyl)-D-glucosamine -> NADP+ + UDP-N-acetylmuramate in the cytosol. UDP-N-acetylenolpyruvoylglucosamine reductase (EC 1.3.1.98), encoded by WP_018127731.1.
- L-Alanine + ATP + UDP-N-acetylmuramate -> ADP + H+ + Phosphate + UDP-N-acetylmuramoyl-L-alanine in the cytosol. UDP-N-acetylmuramoyl-L-alanine synthetase (EC 6.3.2.8), encoded by WP_018127247.1.
- ATP + D-Glutamate + UDP-N-acetylmuramoyl-L-alanine -> ADP + H+ + Phosphate + UDP-N-acetylmuramoyl-L-alanyl-D-glutamate in the cytosol. UDP-N-acetylmuramoyl-L-alanyl-D-glutamate synthetase (EC 6.3.2.9), encoded by WP_018127244.1.
- Meso-2,6-Diaminoheptanedioate + ATP + UDP-N-acetylmuramoyl-L-alanyl-D-glutamate -> ADP + H+ + Phosphate + UDP-N-acetylmuramoyl-L-alanyl-D-gamma-glutamyl-meso-2,6-diaminopimelate in the cytosol. UDP-N-acetylmuramoyl-L-alanyl-D-glutamyl-meso-2,6-diaminopimelate synthetase (EC 6.3.2.13), encoded by WP_018127242.1.
- CTP + D-Glucose 1-phosphate + H+ <-> Diphosphate + CDP-glucose in the cytosol. Alpha-D-glucose cytidylyltransferase (EC 2.7.7.33), no gene assigned.
- CDP-glucose -> H2O + CDP-4-dehydro-6-deoxy-D-glucose in the cytosol. CDP glucose 4 6 dehydratase (EC 4.2.1.45), no gene assigned.
- H+ + NADH + CDP-4-dehydro-6-deoxy-D-glucose -> H2O + NAD+ + CDP-4-dehydro-3-6-dideoxy-D-glucose in the cytosol. CDP 4 dehydro 6 deoxyglucose reductase, no gene assigned.
- H+ + NADH + CDP-4-dehydro-3-6-dideoxy-D-glucose -> NAD+ + CDP-abequose in the cytosol. CDP abequose synthase, no gene assigned.
- CDP-abequose + Undecaprenyl diphosphate galactose-rhamnose-mannose -> CDP + H+ + Undecaprenyl diphosphate galactose-rhamnose-mannose-abequose in the cytosol. Abequosyl transferase, no gene assigned.
- Acetyl-CoA + Undecaprenyl diphosphate galactose-rhamnose-mannose-abequose -> CoA + Undecaprenyl diphosphate galactose-rhamnose-mannose-abequose-acetyl in the cytosol. O-antigen Acetyl-Transferase, no gene assigned.
- DTTP + D-Glucose 1-phosphate + H+ -> DTDPglucose + Diphosphate in the cytosol. Glucose-1-phosphate thymidylyltransferase (EC 2.7.7.24), encoded by WP_018127654.1.
- DTDPglucose -> DTDP-4-dehydro-6-deoxy-D-glucose + H2O in the cytosol. DTDPglucose 4,6-dehydratase (EC 4.2.1.46), encoded by WP_018126956.1 or WP_018127651.1.
- DTDP-4-dehydro-6-deoxy-D-glucose -> DTDP-4-dehydro-6-deoxy-L-mannose in the cytosol. DTDP-4-dehydrorhamnose 3,5-epimerase (EC 5.1.3.13), encoded by WP_018127652.1.
- DTDP-4-dehydro-6-deoxy-L-mannose + H+ + NADPH -> DTDP-L-rhamnose + NADP+ in the cytosol. DTDP-4-dehydrorhamnose reductase (EC 1.1.1.133), encoded by WP_018127653.1.
- DTDP-L-rhamnose + Undecaprenyl diphosphate galactose -> DTDP + H+ + Undecaprenyl diphosphate galactose-rhamnose in the cytosol. Rhamnosyl transferase, no gene assigned.
- GDP-D-mannose + Undecaprenyl diphosphate galactose-rhamnose -> GDP + H+ + Undecaprenyl diphosphate galactose-rhamnose-mannose in the cytosol. Mannosyl transferase, no gene assigned.
- D-Glucose 1-phosphate + H+ + UTP -> Diphosphate + UDPglucose in the cytosol. UTP-glucose-1-phosphate uridylyltransferase (irreversible) (EC 2.7.7.9), encoded by WP_018127504.1.
- H2O + 2 NAD+ + UDPglucose -> 3 H+ + 2 NADH + UDP-D-glucuronate in the cytosol. UDPglucose 6-dehydrogenase (EC 1.1.1.22), encoded by WP_018127105.1 or WP_018127107.1.
- D-Fructose 6-phosphate + L-Glutamine -> D-Glucosamine 6-phosphate + L-Glutamate in the cytosol. Glutamine-fructose-6-phosphate transaminase (EC 2.6.1.16), encoded by WP_018127223.1.
- D-Glucosamine 1-phosphate <-> D-Glucosamine 6-phosphate in the cytosol. Phosphoglucosamine mutase (EC 5.4.2.10), no gene assigned.
- D-Glutamate <-> L-Glutamate in the cytosol. Glutamate racemase (EC 5.1.1.3), encoded by WP_018128229.1.
- GDP + H+ + D-Mannose 1-phosphate -> GDP-D-mannose + Phosphate in the cytosol. Mannose-1-phosphate guanylyltransferase (GDP) (EC 2.7.7.22), encoded by WP_018128044.1.
- H2O + 1D-myo-Inositol 1-phosphate -> Myo-Inositol + Phosphate in the cytosol. Myo-inositol 1-phosphatase (EC 3.1.3.25), encoded by WP_018126225.1 or WP_018127608.1.
- H2O + Undecaprenyl diphosphate -> H+ + Phosphate + Undecaprenyl phosphate in the cytosol. Undecaprenyl-diphosphatase, encoded by WP_018126890.1.
- 2 H+ + Undecaprenyl phosphate + UDPgalactose -> UMP + Undecaprenyl diphosphate galactose in the cytosol. Undecaprenol-phosphate galactosephosphotransferase, no gene assigned.
- H2O + Undecaprenyl diphosphate -> H+ + Phosphate + Undecaprenyl phosphate in the extracellular space. Undecaprenyl-diphosphatase (periplasm), encoded by WP_018126890.1.

Genes: WP_018127867.1, WP_018126289.1, WP_018126429.1, WP_018126287.1, WP_018126291.1, WP_018128303.1, WP_018128049.1, WP_018127504.1, WP_018127654.1, WP_018127223.1, WP_018128229.1, WP_018128044.1, WP_018126225.1, WP_018127608.1, WP_018127243.1, WP_018127652.1, WP_018127653.1, WP_018126956.1, WP_018127651.1, WP_018127242.1, WP_018127630.1, WP_018127246.1, WP_018127244.1, WP_018127247.1, WP_018127731.1, WP_018126890.1, WP_018127105.1, WP_018127107.1, WP_018127503.1